A KEGG organism pathway
Organism: Streptococcus viridans (Prokaryotes > Bacteria > Bacilli > Streptococcus)
Derived from the reference map by orthology, which does not show that the pathway is active here.

Reactions:
  1-Hydroxymethylnaphthalene => 1-Naphthaldehyde. 1-Hydroxymethylnaphthalene + NAD+ <=> 1-Naphthaldehyde + NADH + H+ (R06917, EC 1.1.1.1). Catalysed by acetaldehyde dehydrogenase / alcohol dehydrogenase: adhE (NCTC3166_00076); alcohol dehydrogenase, propanol-preferring: adhP (NCTC3166_00462).
  (2-Naphthyl)methanol => 2-Naphthaldehyde. (2-Naphthyl)methanol + NAD+ <=> 2-Naphthaldehyde + NADH + H+ (R06927, EC 1.1.1.1). Catalysed by acetaldehyde dehydrogenase / alcohol dehydrogenase: adhE; alcohol dehydrogenase, propanol-preferring: adhP.

The pathway described above: Naphthalene degradation - Streptococcus viridans
KEGG pathway svf00626
Class: Metabolism > Xenobiotics biodegradation and metabolism
